EMBL GEMs Enterococcus pseudoavium NBRC 100491: Methylglyoxal Metabolism
Organism: Enterococcus pseudoavium NBRC 100491
6 reactions and 6 genes.
The model file names no subsystems; reactions are grouped by the subsystem or pathway that their identifiers have in BiGG, VMH, KEGG or MetaCyc, so a group may be only a fragment of its pathway.

reaction | equation | compartment | EC | gene rule | PMID
Methylglyoxal synthase | Dihydroxyacetone phosphate => Methylglyoxal + Phosphate | cytosol | 4.2.3.3 | WP_067628002.1 (can also be spontaneous) | -
Aldose reductase (methylglyoxal) | H+ + Methylglyoxal + NADPH => Acetol + NADP+ | cytosol | 1.1.1.- | WP_067621915.1 | -
D-Lactaldehyde:NAD+ 1-oxidoreductase | H+ + Methylglyoxal + NADH => D-Lactaldehyde + NAD+ | cytosol | 1.1.1.79 | WP_067626915.1 | -
L-Lactaldehyde:NADP+ 1-oxidoreductase | H+ + Methylglyoxal + NADPH => L-Lactaldehyde + NADP+ | cytosol | 1.2.1.49 | - | -
Lactoylglutathione lyase | Reduced glutathione + Methylglyoxal => (R)-S-Lactoylglutathione | cytosol | 4.4.1.5 | WP_067627513.1 or WP_067627602.1 | -
Hydroxyacylglutathione hydrolase | H2O + (R)-S-Lactoylglutathione => Reduced glutathione + H+ + D-Lactate | cytosol | 3.1.2.6 | WP_067622438.1 | -

Genes: WP_067621915.1, WP_067622438.1, WP_067626915.1, WP_067627513.1, WP_067627602.1, WP_067628002.1